Lipoprotein biosynthesis (signal peptide cleavage) in Rhizobium freirei PRF 81

Class: Protein modification. Proteins placed by automatic annotation (unreviewed entries).

Other members. Genes: lspA (RHSP_20626, N6U0Y3)
